Organism: Pseudomonas agarici. Proteins placed by automatic annotation (unreviewed entries).

Sub-pathway: UMP from uracil
Step 1 of 1: uracil phosphoribosyltransferase (EC 2.4.2.9). Genes: upp (AWM79_03050, A0A0X1SXG9)
  UMP + diphosphate = 5-phospho-alpha-D-ribose 1-diphosphate + uracil [RHEA:13017]

Pathway: UMP biosynthesis via salvage pathway (pyrimidine metabolism) in Pseudomonas agarici.
